L-leucine biosynthesis in Chania multitudinisentens RB-25

Class: Amino-acid biosynthesis. Proteins placed by automatic annotation (unreviewed entries).

Sub-pathway: L-leucine from 3-methyl-2-oxobutanoate
Step 1 of 4: 2-isopropylmalate synthase (EC 2.3.3.13). Genes: leuA (Z042_17480, W0LBG9)
  3-methyl-2-oxobutanoate + acetyl-CoA + H2O = (2S)-2-isopropylmalate + CoA + H(+) [RHEA:21524]
Step 2 of 4: 3-isopropylmalate dehydratase (EC 4.2.1.33). Genes: leuC (Z042_17470, W0LBS6), leuD (Z042_17465, W0LGV3)
  (2R,3S)-3-isopropylmalate = (2S)-2-isopropylmalate [RHEA:32287]
Step 3 of 4: 3-isopropylmalate dehydrogenase (EC 1.1.1.85). Genes: leuB (Z042_17475, W0LFY5)
  (2R,3S)-3-isopropylmalate + NAD(+) = 4-methyl-2-oxopentanoate + CO2 + NADH [RHEA:32271]
Step 4 of 4: branched-chain-amino-acid transaminase (EC 2.6.1.42). Genes: ilvE (Z042_10965, W0LCU0)
  L-leucine + 2-oxoglutarate = 4-methyl-2-oxopentanoate + L-glutamate [RHEA:18321]
  L-valine + 2-oxoglutarate = 3-methyl-2-oxobutanoate + L-glutamate [RHEA:24813]
  L-isoleucine + 2-oxoglutarate = (S)-3-methyl-2-oxopentanoate + L-glutamate [RHEA:24801]
Step 4 of 4: branched-chain-amino-acid transaminase (EC 2.6.1.42). Genes: ilvE (Z042_20435, W0LHC8)
  L-valine + 2-oxoglutarate = 3-methyl-2-oxobutanoate + L-glutamate [RHEA:24813]
  L-isoleucine + 2-oxoglutarate = (S)-3-methyl-2-oxopentanoate + L-glutamate [RHEA:24801]
  L-leucine + 2-oxoglutarate = 4-methyl-2-oxopentanoate + L-glutamate [RHEA:18321]
